EMBL GEMs Prauserella marina DSM 45268: Glycine and Serine Metabolism
Organism: Prauserella marina DSM 45268
9 reactions and 16 genes.
The model file names no subsystems; reactions are grouped by the subsystem or pathway that their identifiers have in BiGG, VMH, KEGG or MetaCyc, so a group may be only a fragment of its pathway.

- NADP+ + D-Serine <=> 2-Aminomalonate semialdehyde + H+ + NADPH in the cytosol. D-serine dehydrogenase, encoded by WP_091801732.1.
- NADP+ + L-Serine <=> 2-Aminomalonate semialdehyde + H+ + NADPH in the cytosol. L-serine dehydrogenase (EC 1.1.1.276), encoded by WP_091801732.1.
- ATP + (R)-Glycerate => D-Glycerate 2-phosphate + ADP + H+ in the cytosol. Glycerate kinase (EC 2.7.1.31), encoded by WP_091795046.1.
- 3-Phospho-D-glycerate + NAD+ => 3-Phosphohydroxypyruvate + H+ + NADH in the cytosol. Phosphoglycerate dehydrogenase (EC 1.1.1.95), encoded by WP_091799687.1 or WP_091799706.1 or WP_091803028.1 or WP_091808025.1.
- 3-Phosphohydroxypyruvate + L-Glutamate => 2-Oxoglutarate + O-Phospho-L-serine in the cytosol. Phosphoserine transaminase (EC 2.6.1.52), encoded by WP_091803463.1.
- H2O + O-Phospho-L-serine => Phosphate + L-Serine in the cytosol. Phosphoserine phosphatase (L-serine) (EC 3.1.3.3), encoded by WP_091801773.1 or WP_091806881.1.
- L-Serine + 5,6,7,8-Tetrahydrofolate <=> Glycine + H2O + 5,10-Methylenetetrahydrofolate in the cytosol. Glycine hydroxymethyltransferase, reversible (EC 2.1.2.1), encoded by WP_091795136.1 or WP_091802927.1.
- L-Serine => Ammonium + Pyruvate in the cytosol. L-serine deaminase (EC 4.3.1.19), encoded by WP_091800617.1 or WP_091807676.1 or WP_091809174.1.
- NAD+ + L-Threonine => L-2-Amino-3-oxobutanoate + H+ + NADH in the cytosol. L-threonine dehydrogenase (EC 1.1.1.103), encoded by WP_091804883.1 or WP_091808739.1.

Genes: WP_091801732.1, WP_091795136.1, WP_091802927.1, WP_091795046.1, WP_091799687.1, WP_091799706.1, WP_091803028.1, WP_091808025.1, WP_091803463.1, WP_091801773.1, WP_091806881.1, WP_091800617.1, WP_091807676.1, WP_091809174.1, WP_091804883.1, WP_091808739.1